Organism: Litoreibacter janthinus. Proteins placed by automatic annotation (unreviewed entries).

Sub-pathway: D-ribose 5-phosphate from beta-D-ribopyranose
Step 2 of 2: ribokinase (EC 2.7.1.15). Genes: rbsK (SAMN04488002_3753, A0A1I6IEF4)
  D-ribose + ATP = D-ribose 5-phosphate + ADP + H(+) [RHEA:13697]

Pathway: D-ribose degradation (carbohydrate metabolism) in Litoreibacter janthinus.
